Cell wall > cutin and suberin > cuticular lipid formation > alkane-forming pathway > CER1-CER3 alkane-forming complex > Cyt-b5 component
Arabidopsis thaliana, MapMan bin assignment (Mercator4 X4, Ensembl Plants 39)

Identifier: 21.9.1.7.1.3
Parent bin: Cell wall > cutin and suberin > cuticular lipid formation > alkane-forming pathway > CER1-CER3 alkane-forming complex

Genes assigned to this bin (4):
CB5-A, CB5-B, CB5-C, CB5-D
